A KEGG organism pathway
Organism: Propionibacterium freudenreichii subsp. shermanii CIRM-BIA1 (Prokaryotes > Bacteria > Actinomycetota > Propionibacterium)
Genes are placed on KEGG's reference pathway by orthology. The organism may not use every step.

Reaction sequence 1:
(1) Acetyl-CoA + Oxaloacetate <=> Citrate. Citrate + CoA <=> Acetyl-CoA + H2O + Oxaloacetate (R00351, EC 2.3.3.1). Catalysed by citrate synthase: gltA2 (PFREUD_01090), gltA1 (PFREUD_23910).
(2) Citrate <=> Isocitrate. Citrate <=> cis-Aconitate + H2O (R01325, EC 4.2.1.3). Catalysed by aconitate hydratase A / 2-methylisocitrate dehydratase: acn (PFREUD_12590). Then: Isocitrate <=> cis-Aconitate + H2O (R01900, EC 4.2.1.3). Catalysed by aconitate hydratase A / 2-methylisocitrate dehydratase: acn. Alternatively: Citrate <=> Isocitrate (R01324, EC 4.2.1.3). Catalysed by aconitate hydratase A / 2-methylisocitrate dehydratase: acn.
(3) Isocitrate => 2-Oxoglutarate. Isocitrate + NADP+ <=> Oxalosuccinate + NADPH + H+ (R01899, EC 1.1.1.42). Catalysed by isocitrate dehydrogenase: icd (PFREUD_06870). Then: Oxalosuccinate <=> 2-Oxoglutarate + CO2 (R00268, EC 1.1.1.42). Catalysed by isocitrate dehydrogenase: icd. Alternatively: Isocitrate + NADP+ <=> 2-Oxoglutarate + CO2 + NADPH + H+ (R00267, EC 1.1.1.42). Catalysed by isocitrate dehydrogenase: icd.
(4) 2-Oxoglutarate + Enzyme N6-(lipoyl)lysine => [Dihydrolipoyllysine-residue succinyltransferase] S-succinyldihydrolipoyllysine. 2-Oxoglutarate + Thiamin diphosphate <=> 3-Carboxy-1-hydroxypropyl-ThPP + CO2 (R00621, EC 1.2.4.2). Catalysed by multifunctional 2-oxoglutarate metabolism enzyme: odhA (PFREUD_10250). Then: 3-Carboxy-1-hydroxypropyl-ThPP + Enzyme N6-(lipoyl)lysine <=> [Dihydrolipoyllysine-residue succinyltransferase] S-succinyldihydrolipoyllysine + Thiamin diphosphate (R03316, EC 1.2.4.2). Catalysed by multifunctional 2-oxoglutarate metabolism enzyme: odhA. Alternatively: 2-Oxoglutarate + Enzyme N6-(lipoyl)lysine <=> [Dihydrolipoyllysine-residue succinyltransferase] S-succinyldihydrolipoyllysine + CO2 (R01700, EC 1.2.4.2). Catalysed by multifunctional 2-oxoglutarate metabolism enzyme: odhA.
(5) [Dihydrolipoyllysine-residue succinyltransferase] S-succinyldihydrolipoyllysine <=> Succinyl-CoA + Enzyme N6-(dihydrolipoyl)lysine. Succinyl-CoA + Enzyme N6-(dihydrolipoyl)lysine <=> CoA + [Dihydrolipoyllysine-residue succinyltransferase] S-succinyldihydrolipoyllysine (R02570, EC 2.3.1.61). Catalysed by multifunctional 2-oxoglutarate metabolism enzyme: odhA.
(6) Enzyme N6-(dihydrolipoyl)lysine <=> Enzyme N6-(lipoyl)lysine. Enzyme N6-(dihydrolipoyl)lysine + NAD+ <=> Enzyme N6-(lipoyl)lysine + NADH + H+ (R07618, EC 1.8.1.4). Catalysed by dihydrolipoyl dehydrogenase: lpd (PFREUD_10890).
  Alternative to steps 4-5: 2-Oxoglutarate <=> Succinyl-CoA. 2 Reduced ferredoxin + Succinyl-CoA + CO2 + 2 H+ <=> 2 Oxidized ferredoxin + 2-Oxoglutarate + CoA (R01197, EC 1.2.7.11, 1.2.7.3). Catalysed by 2-oxoglutarate/2-oxoacid ferredoxin oxidoreductase subunit alpha: PFREUD_05350; 2-oxoglutarate/2-oxoacid ferredoxin oxidoreductase subunit beta: PFREUD_05340.
(7) Succinyl-CoA <=> Succinate. Succinyl-CoA + Acetate <=> Acetyl-CoA + Succinate (R10343, EC 2.8.3.18). Catalysed by succinyl-CoA:acetate CoA-transferase: cat (PFREUD_03110).
(8) Succinate <=> Fumarate. Quinone + Succinate <=> Hydroquinone + Fumarate (R02164, EC 1.3.5.1). Catalysed by succinate dehydrogenase flavoprotein subunit: sdhA (PFREUD_09250), sdhA3 (PFREUD_14310); succinate dehydrogenase iron-sulfur subunit: sdhB (PFREUD_09260), sdhB3 (PFREUD_14300); succinate dehydrogenase cytochrome b subunit: sdhC1 (PFREUD_09240), sdhC2 (PFREUD_14320).
(9) Fumarate <=> (S)-Malate. (S)-Malate <=> Fumarate + H2O (R01082, EC 4.2.1.2). Catalysed by fumarate hydratase, class II: fumC (PFREUD_16300).
(10) (S)-Malate <=> Oxaloacetate. (S)-Malate + NAD+ <=> Oxaloacetate + NADH + H+ (R00342, EC 1.1.1.37). Catalysed by malate dehydrogenase: mdh (PFREUD_06860).

Reaction sequence 2:
(1) Pyruvate + Thiamin diphosphate => 2-(alpha-Hydroxyethyl)thiamine diphosphate. Pyruvate + Thiamin diphosphate <=> 2-(alpha-Hydroxyethyl)thiamine diphosphate + CO2 (R00014, EC 1.2.4.1). Catalysed by pyruvate dehydrogenase E1 component: aceE (PFREUD_09470).
(2) 2-(alpha-Hydroxyethyl)thiamine diphosphate + Enzyme N6-(lipoyl)lysine <=> [Dihydrolipoyllysine-residue acetyltransferase] S-acetyldihydrolipoyllysine + Thiamin diphosphate (R03270, EC 1.2.4.1). Catalysed by pyruvate dehydrogenase E1 component: aceE.
(3) [Dihydrolipoyllysine-residue acetyltransferase] S-acetyldihydrolipoyllysine <=> Acetyl-CoA + Enzyme N6-(dihydrolipoyl)lysine. Acetyl-CoA + Enzyme N6-(dihydrolipoyl)lysine <=> CoA + [Dihydrolipoyllysine-residue acetyltransferase] S-acetyldihydrolipoyllysine (R02569, EC 2.3.1.12). Catalysed by pyruvate dehydrogenase E2 component (dihydrolipoyllysine-residue acetyltransferase): pdhB (PFREUD_15940).
  Alternative to steps 1-3: Pyruvate => Acetyl-CoA. Pyruvate + CoA + NAD+ <=> Acetyl-CoA + CO2 + NADH + H+ (R00209, EC 1.2.1.104). Catalysed by pyruvate dehydrogenase E1 component: aceE; dihydrolipoyl dehydrogenase: lpd; pyruvate dehydrogenase E2 component (dihydrolipoyllysine-residue acetyltransferase): pdhB. Alternatively: 2 Reduced ferredoxin + Acetyl-CoA + CO2 + 2 H+ <=> 2 Oxidized ferredoxin + Pyruvate + CoA (R01196, EC 1.2.7.1, 1.2.7.11). Catalysed by 2-oxoglutarate/2-oxoacid ferredoxin oxidoreductase subunit alpha: PFREUD_05350; 2-oxoglutarate/2-oxoacid ferredoxin oxidoreductase subunit beta: PFREUD_05340; pyruvate-ferredoxin/flavodoxin oxidoreductase: nifJ1 (PFREUD_01840), nifJ2 (PFREUD_07070). Alternatively: Pyruvate + CoA + Oxidized flavodoxin <=> Acetyl-CoA + CO2 + Reduced flavodoxin (R10866, EC 1.2.8.1). Catalysed by pyruvate-ferredoxin/flavodoxin oxidoreductase: nifJ1, nifJ2.
(4) Enzyme N6-(dihydrolipoyl)lysine <=> Enzyme N6-(lipoyl)lysine. Reaction R07618 (lpd), as in step 6 of reaction sequence 1.

Name of this pathway: Citrate cycle (TCA cycle) - Propionibacterium freudenreichii subsp. shermanii CIRM-BIA1
KEGG pathway pfr00020
Class: Metabolism > Carbohydrate metabolism

The citrate cycle (TCA cycle, Krebs cycle) is an important aerobic pathway for the final steps of the oxidation of carbohydrates and fatty acids. The cycle starts with acetyl-CoA, the activated form of acetate, derived from glycolysis and pyruvate oxidation for carbohydrates and from beta oxidation of fatty acids. The two-carbon acetyl group in acetyl-CoA is transferred to the four-carbon compound of oxaloacetate to form the six-carbon compound of citrate. In a series of reactions two carbons in citrate are oxidized to CO2 and the reaction pathway supplies NADH for use in the oxidative phosphorylation and other metabolic processes. The pathway also supplies important precursor metabolites including 2-oxoglutarate. At the end of the cycle the remaining four-carbon part is transformed back to oxaloacetate. According to the genome sequence data, many organisms seem to lack genes for the full cycle, but contain genes for specific segments.

Modules complete in this genome:
  Citrate cycle, first carbon oxidation, oxaloacetate => 2-oxoglutarate (M00010)
  Citrate cycle, second carbon oxidation, 2-oxoglutarate => oxaloacetate (M00011)
  Citrate cycle (TCA cycle, Krebs cycle) (M00009)
  Pyruvate oxidation, pyruvate => acetyl-CoA (M00307)
